Organism: Homo sapiens

Components:
MEIS1 (Homeobox protein Meis1, UniProt O00470)
MEIS2 (Homeobox protein Meis2, UniProt O14770)
MAB21L1 (Putative nucleotidyltransferase MAB21L1, UniProt Q13394)
FAM222A (Protein FAM222A, UniProt Q5U5X8)
MEIS3 (Homeobox protein Meis3, UniProt Q99687)

hu.MAP: huMAP3_00965.1
Evidence: machine learning method evidence used in automatic assertion (ECO:0008004)

Complex: Predicted complex FAM222A-MAB21L1-MEIS1-MEIS2 and others
Complex Portal accession: CPX-22460